EMBL GEMs Acidisphaera rubrifaciens HS AP3: Folate Metabolism
Organism: Acidisphaera rubrifaciens HS AP3
10 reactions and 7 genes.
The model file names no subsystems; reactions are grouped by the subsystem or pathway that their identifiers have in BiGG, VMH, KEGG or MetaCyc, so a group may be only a fragment of its pathway.

1. Glycolaldehyde dehydrogenase (GCALDD), EC 1.2.1.21
   Glycolaldehyde + H2O + NAD+ -> Glycolate + 2 H+ + NADH  (cytosol)
   Genes: WP_048862380.1

2. 2-amino-4-hydroxy-6-hydroxymethyldihydropteridine diphosphokinase (HPPK)
   ATP + 2 Amino 4 hydroxy 6 hydroxymethyl 7 8 dihydropteridine -> AMP + H+ + 2 Amino 4 hydroxy 6 hydroxymethyl 7 8 dihydropteridine diphosphate  (cytosol)
   Genes: WP_048860726.1

3. Dihydropteroate synthase (FOLD3), EC 2.5.1.15
   4-Aminobenzoate + 2 Amino 4 hydroxy 6 hydroxymethyl 7 8 dihydropteridine diphosphate -> Dihydropteroate + Diphosphate  (cytosol)
   Genes: WP_048860726.1 or WP_048861732.1

4. Methylenetetrahydrofolate dehydrogenase (NADP) (MTHFD), EC 1.5.1.5
   5,10-Methylenetetrahydrofolate + NADP+ <-> 5,10-Methenyltetrahydrofolate + NADPH  (cytosol)
   Genes: WP_048861265.1

5. Methenyltetrahydrofolate cyclohydrolase (MTHFC), EC 3.5.4.9
   H2O + 5,10-Methenyltetrahydrofolate <-> 10-Formyltetrahydrofolate + H+  (cytosol)
   Genes: WP_048859961.1 or WP_048861265.1

6. Tetrahydrofolate aminomethyltransferase (THFAT), EC 2.1.2.10
   H2O + 5,10-Methenyltetrahydrofolate -> 5-Formyltetrahydrofolate + H+  (cytosol)
   Genes: WP_048861158.1

7. 5-Formyltetrahydrofolate (GLUFT), EC 2.1.2.5
   5-Formyltetrahydrofolate + L-Glutamate + H+ -> 5,6,7,8-Tetrahydrofolate + N-Formyl-L-glutamate  (cytosol)

8. Formate-tetrahydrofolate ligase (FTHFLi), EC 6.3.4.3
   ATP + Formate + 5,6,7,8-Tetrahydrofolate -> 10-Formyltetrahydrofolate + ADP + Phosphate  (cytosol)
   Genes: WP_048859961.1

9. 5,10-methylenetetrahydrofolate reductase (NADH) (MTHFR2), EC 1.5.1.20
   2 H+ + 5,10-Methylenetetrahydrofolate + NADH -> 5-Methyltetrahydrofolate + NAD+  (cytosol)
   Genes: WP_048860474.1

10. 5,10-methylenetetrahydrofolate reductase (NADH) (MTHFR2_1), EC 1.5.1.20
   H+ + 5,10-Methylenetetrahydrofolate + NADH -> 5-Methyltetrahydrofolate + NAD+  (cytosol)
   Genes: WP_048860474.1